MapMan bin: Vesicle trafficking > endocytic trafficking > ubiquitylated cargo adaptation > ubiquitin adaptor protein (TOL)
Species: Lolium perenne
Database: MapMan bin assignment (PLAZA 5.0)
Identifier: 22.4.3.1
Parent bin: Vesicle trafficking > endocytic trafficking > ubiquitylated cargo adaptation

Genes assigned to this bin (6):
- V3.Lp_chr1_0G12032
- V3.Lp_chr1_0G14494
- V3.Lp_chr3_0G17994
- V3.Lp_chr3_0G6748
- V3.Lp_chr4_0G11340
- V3.Lp_chr7_0.1G7934
